MapMan bin: Photosynthesis > photophosphorylation > photosystem II > PS-II complex > oxygen-evolving center (OEC) extrinsic components > component OEC23/PsbP
Species: Coffea canephora
Database: MapMan bin assignment (PLAZA 5.0)
Identifier: 1.1.1.2.2.2
Parent bin: Photosynthesis > photophosphorylation > photosystem II > PS-II complex > oxygen-evolving center (OEC) extrinsic components

Genes assigned to this bin (1):
- Cc05_g00840
